Biotin biosynthesis in Alloactinosynnema L-07

Genome GCF_900070365.1 (Actinomycetota); 7 of 8 orthologous groups present.

- UbiE, Ubiquinone/menaquinone biosynthesis C-methylase UbiE/MenG (COG2226): BN1701_RS00215 (WP_054044315.1, 270 aa), BN1701_RS01310 (WP_054044665.1, 211 aa), BN1701_RS01490 (WP_054044724.1, 206 aa), BN1701_RS01570 (WP_054044745.1, 254 aa), BN1701_RS01705 (WP_231949432.1, 206 aa), BN1701_RS02365 (WP_054045024.1, 244 aa), BN1701_RS03945 (WP_054045579.1, 193 aa), BN1701_RS05480 (WP_054046098.1, 219 aa), BN1701_RS05505 (WP_054046103.1, 273 aa), BN1701_RS05755 (WP_054046185.1, 253 aa), BN1701_RS06260 (WP_054046352.1, 205 aa), BN1701_RS06875 (WP_054046557.1, 201 aa), BN1701_RS07885 (WP_054046918.1, 340 aa), BN1701_RS08285 (WP_054047042.1, 363 aa), BN1701_RS10795 (WP_082859776.1, 118 aa), BN1701_RS11085 (WP_054048033.1, 360 aa), BN1701_RS11240 (WP_054048082.1, 208 aa), BN1701_RS11955 (WP_054048321.1, 180 aa), BN1701_RS12740 (WP_054048578.1, 281 aa), BN1701_RS14880 (WP_054049305.1, 266 aa), BN1701_RS14975 (WP_082859861.1, 242 aa), BN1701_RS15265 (WP_054049434.1, 292 aa), BN1701_RS15295 (WP_054049446.1, 214 aa), BN1701_RS16830 (WP_054049969.1, 245 aa), BN1701_RS17500 (WP_067521249.1, 259 aa), BN1701_RS18415 (WP_054050499.1, 318 aa), BN1701_RS20660 (WP_054051327.1, 518 aa), BN1701_RS20690 (WP_054051334.1, 271 aa), BN1701_RS20835 (WP_054051378.1, 257 aa), BN1701_RS22440 (WP_054056046.1, 270 aa), BN1701_RS23890 (WP_054052401.1, 228 aa), BN1701_RS28100 (WP_231949736.1, 241 aa), BN1701_RS29260 (WP_197672150.1, 268 aa), BN1701_RS29430 (WP_054054205.1, 273 aa), BN1701_RS29635 (WP_054054276.1, 246 aa), BN1701_RS29665 (WP_082860144.1, 247 aa), BN1701_RS30100 (WP_054054429.1, 276 aa), BN1701_RS30965 (WP_054054691.1, 276 aa), BN1701_RS32175 (WP_054055081.1, 289 aa), BN1701_RS32250 (WP_054055107.1, 293 aa), BN1701_RS32920 (WP_054055313.1, 267 aa)
- CypX, Cytochrome P450 (COG2124; EC 1.14.14.46): BN1701_RS00070 (WP_054044271.1, 387 aa), BN1701_RS01605 (WP_054044756.1, 425 aa), BN1701_RS01785 (WP_054044814.1, 441 aa), BN1701_RS02650 (WP_054045129.1, 402 aa), BN1701_RS04650 (WP_054045817.1, 456 aa), BN1701_RS05975 (WP_054046256.1, 428 aa), BN1701_RS08120 (WP_054046993.1, 404 aa), BN1701_RS08220 (WP_082859718.1, 408 aa), BN1701_RS08305 (WP_054047050.1, 398 aa), BN1701_RS08340 (WP_054047065.1, 418 aa), BN1701_RS11675 (WP_054048223.1, 449 aa), BN1701_RS11805 (WP_054048269.1, 409 aa), BN1701_RS15250 (WP_054049430.1, 438 aa), BN1701_RS17940 (WP_054050344.1, 431 aa), BN1701_RS18070 (WP_054050388.1, 404 aa), BN1701_RS19695 (WP_054050973.1, 422 aa), BN1701_RS20735 (WP_054051346.1, 413 aa), BN1701_RS21250 (WP_054051529.1, 410 aa), BN1701_RS24235 (WP_054052505.1, 419 aa), BN1701_RS27050 (WP_054053431.1, 390 aa), BN1701_RS30955 (WP_054054687.1, 420 aa), BN1701_RS30975 (WP_172803353.1, 456 aa), BN1701_RS32470 (WP_054055173.1, 397 aa), BN1701_RS32495 (WP_054055180.1, 439 aa), BN1701_RS32500 (WP_054055181.1, 394 aa), BN1701_RS32505 (WP_054055183.1, 402 aa), BN1701_RS32515 (WP_054055187.1, 388 aa), BN1701_RS32550 (WP_054055200.1, 380 aa)
- BioF, 7-keto-8-aminopelargonate synthetase (COG0156; EC 2.3.1.47): BN1701_RS16670 (WP_054049916.1, 387 aa), BN1701_RS26415 (WP_054053233.1, 392 aa), BN1701_RS33275 (WP_054055402.1, 405 aa)
- BioA, Adenosylmethionine-8-amino-7-oxononanoate aminotransferase (COG0161; EC 2.6.1.62): BN1701_RS18060 (WP_157368052.1, 422 aa)
- BioD, Dethiobiotin synthetase (COG0132; EC 6.3.3.3): BN1701_RS18050 (WP_054050380.1, 240 aa)
- BioB, Biotin synthase (COG0502; EC 2.8.1.6): BN1701_RS18045 (WP_054050378.1, 345 aa)
- BirA2, Biotin-protein ligase (COG0340; EC 6.3.4.15): BN1701_RS22190 (WP_054051834.1, 266 aa)
Not found in this genome: BioW (COG1424)
